One subsystem of AGORA2 Enterobacter ludwigii UW5, a genome-scale metabolic model of Enterobacter ludwigii UW5, version 2.01: 25 reactions and 34 genes.

- Aminoacetaldehyde + Water + Nicotinamide adenine dinucleotide <=> Glycine + 2 proton + Nicotinamide adenine dinucleotide - reduced in the cytosol. aldehyde dehydrogenase (aminoacetaldehyde, nad[c]) (EC 1.2.1.3), encoded by Enterobacter_ludwigii_UW5__.RAST.CDS.4254 or Enterobacter_ludwigii_UW5__.RAST.CDS.933. MetaNetX MNXR27865.
- (R)-Acetoin + Nicotinamide adenine dinucleotide => Diacetyl + proton + Nicotinamide adenine dinucleotide - reduced in the cytosol. acetoin dehydrogenase (EC 1.1.1.5), encoded by Enterobacter_ludwigii_UW5__.RAST.CDS.1598. MetaNetX MNXR15024.
- Carbon dioxide + Nicotinamide adenine dinucleotide - reduced + Succinyl-CoA => 2-Oxoglutarate + Coenzyme A + Nicotinamide adenine dinucleotide in the cytosol. 2-Oxogluterate synthase (EC 1.2.4.2, 1.8.1.4, 2.3.1.61), encoded by Enterobacter_ludwigii_UW5__.RAST.CDS.1719 or Enterobacter_ludwigii_UW5__.RAST.CDS.1720. MetaNetX MNXR595.
- D-Glyceraldehyde + proton + Nicotinamide adenine dinucleotide - reduced <=> Glycerol + Nicotinamide adenine dinucleotide in the cytosol. alcohol dehydrogenase (glycerol) (EC 1.1.1.1), encoded by Enterobacter_ludwigii_UW5__.RAST.CDS.2964 or Enterobacter_ludwigii_UW5__.RAST.CDS.2812 or Enterobacter_ludwigii_UW5__.RAST.CDS.3036 or Enterobacter_ludwigii_UW5__.RAST.CDS.4553 or Enterobacter_ludwigii_UW5__.RAST.CDS.417. MetaNetX MNXR68334.
- Water + (S)-lactaldehyde + Nicotinamide adenine dinucleotide => 2 proton + L-lactate + Nicotinamide adenine dinucleotide - reduced in the cytosol. Lactaldehyde Dehydrogenase (EC 1.2.1.22), encoded by Enterobacter_ludwigii_UW5__.RAST.CDS.551. Rhea 14280; KEGG R01446; MetaNetX MNXR101018.
- 2 Ferricytochrome c + L-lactate => 2 Ferrocytochrome C + 2 proton + Pyruvate in the cytosol. L-Lactate dehydrogenase, irreversible, encoded by Enterobacter_ludwigii_UW5__.RAST.CDS.538.
- D-lactate + Nicotinamide adenine dinucleotide <=> proton + Nicotinamide adenine dinucleotide - reduced + Pyruvate in the cytosol. D-Lactate Dehydrogenase (EC 1.1.1.28), encoded by Enterobacter_ludwigii_UW5__.RAST.CDS.3568 or Enterobacter_ludwigii_UW5__.RAST.CDS.2586. Rhea 16372; KEGG R00704; MetaNetX MNXR101037.
- Coenzyme A + Pyruvate => Acetyl-CoA + Formate in the cytosol. pyruvate formate lyase (EC 2.3.1.54), encoded by (Enterobacter_ludwigii_UW5__.RAST.CDS.1825 or Enterobacter_ludwigii_UW5__.RAST.CDS.4460 or Enterobacter_ludwigii_UW5__.RAST.CDS.3907 or Enterobacter_ludwigii_UW5__.RAST.CDS.1933) or (Enterobacter_ludwigii_UW5__.RAST.CDS.1932 or Enterobacter_ludwigii_UW5__.RAST.CDS.1826). MetaNetX MNXR4175.
- Acetaldehyde + Coenzyme A + Nicotinamide adenine dinucleotide <=> Acetyl-CoA + proton + Nicotinamide adenine dinucleotide - reduced in the cytosol. acetaldehyde dehydrogenase (acetylating) (EC 1.2.1.10), encoded by Enterobacter_ludwigii_UW5__.RAST.CDS.3036. MetaNetX MNXR353.
- Acetyl-CoA + Carboxybiotin-carboxyl-carrier protein => Holocarboxylase (biotin covalent bound to Lys residue of apoC) + Malonyl-CoA in the cytosol. Acetyl-CoA:carbon-dioxide ligase (ADP-forming) (EC 6.4.1.2), encoded by Enterobacter_ludwigii_UW5__.RAST.CDS.1193 and Enterobacter_ludwigii_UW5__.RAST.CDS.3717. MetaNetX MNXR48676.
- Acetyl-CoA + Carbon dioxide + Reduced ferredoxin <=> Coenzyme A + Oxidized ferredoxin + proton + Pyruvate in the cytosol. Pyruvate-flavodoxin oxidoreductase (EC 1.2.7.-) (EC 1.2.7.1), encoded by Enterobacter_ludwigii_UW5__.RAST.CDS.2875. MetaNetX MNXR84837.
- Water + Pyruvate + Ubiquinone-8 => Acetate + Carbon dioxide + Ubiquinol-8 in the cytosol. pyruvate oxidase (EC 1.2.2.2), encoded by Enterobacter_ludwigii_UW5__.RAST.CDS.1902. MetaNetX MNXR55841.
- Acetate + ATP <=> Acetyl phosphate + ADP in the cytosol. acetate kinase (EC 2.7.2.1), encoded by Enterobacter_ludwigii_UW5__.RAST.CDS.3691 or Enterobacter_ludwigii_UW5__.RAST.CDS.4461. MetaNetX MNXR390.
- Acetyl phosphate + Water => Acetate + proton + hydrogenphosphate in the cytosol. acylphosphatase (2) (EC 3.6.1.7), encoded by Enterobacter_ludwigii_UW5__.RAST.CDS.1996. MetaNetX MNXR461.
- Acetyl-CoA + hydrogenphosphate <=> Acetyl phosphate + Coenzyme A in the cytosol. phosphotransacetylase (EC 2.3.1.8), encoded by Enterobacter_ludwigii_UW5__.RAST.CDS.3692. MetaNetX MNXR4502.
- proton + Pyruvate => Acetaldehyde + Carbon dioxide in the cytosol. pyruvate decarboxylase (EC 4.1.1.1), encoded by Enterobacter_ludwigii_UW5__.RAST.CDS.3748. MetaNetX MNXR4550.
- L-lactate + Ubiquinone-8 => Pyruvate + Ubiquinol-8 in the cytosol. L-Lactate dehydrogenase (ubiquinone) (EC 1.1.2.3), encoded by Enterobacter_ludwigii_UW5__.RAST.CDS.538. MetaNetX MNXR55668.
- L-lactate + Menaquinone 8 => Menaquinol 8 + Pyruvate in the cytosol. L-Lactate dehydrogenase (menaquinone) (EC 1.1.2.3), encoded by Enterobacter_ludwigii_UW5__.RAST.CDS.538. MetaNetX MNXR69304.
- L-malate + Nicotinamide adenine dinucleotide phosphate => Carbon dioxide + Nicotinamide adenine dinucleotide phosphate - reduced + Pyruvate in the cytosol. Malic Enzyme (NADP) (EC 1.1.1.40), encoded by Enterobacter_ludwigii_UW5__.RAST.CDS.3785. Rhea 18256; KEGG R00216; MetaNetX MNXR101443.
- Dihydroxyacetone phosphate => methylglyoxal + hydrogenphosphate in the cytosol. Methylglyoxal Synthase (EC 4.2.3.3), encoded by Enterobacter_ludwigii_UW5__.RAST.CDS.1989. Rhea 17940; KEGG R01016; MetaNetX MNXR101551.
- Reduced glutathione + methylglyoxal => (R)-S-lactoylglutathionate(1-) in the cytosol. Lactoylglutathione Lyase (EC 4.4.1.5), encoded by Enterobacter_ludwigii_UW5__.RAST.CDS.2456. Rhea 19072; KEGG R02530; MetaNetX MNXR100355.
- Water + (R)-S-lactoylglutathionate(1-) => Reduced glutathione + proton + D-lactate in the cytosol. Hydroxyacylglutathione Hydrolase (EC 3.1.2.6), encoded by Enterobacter_ludwigii_UW5__.RAST.CDS.1216. Rhea 25248; KEGG R01736; MetaNetX MNXR100353.
- 2 Ferricytochrome c + D-lactate => 2 Ferrocytochrome C + 2 proton + Pyruvate in the cytosol. D-Lactate dehydrogenase irreversible (EC 1.1.2.4, 1.1.2.5), encoded by Enterobacter_ludwigii_UW5__.RAST.CDS.2586 or Enterobacter_ludwigii_UW5__.RAST.CDS.3568. MetaNetX MNXR68632.
- D-lactate + Ubiquinone-8 => Pyruvate + Ubiquinol-8 in the cytosol. D-lactate dehydrogenase (EC 1.1.2.4), encoded by Enterobacter_ludwigii_UW5__.RAST.CDS.3568 or Enterobacter_ludwigii_UW5__.RAST.CDS.2586. MetaNetX MNXR69308.
- proton + Oxaloacetate + hydrogenphosphate <=> Carbon dioxide + Water + Phosphoenolpyruvate in the cytosol. phosphoenolpyruvate carboxylase, reversible (EC 4.1.1.31), encoded by Enterobacter_ludwigii_UW5__.RAST.CDS.282. MetaNetX MNXR4381.

Subsystem: Pyruvate metabolism